Organism: Rikenella microfusus. Proteins placed by automatic annotation (unreviewed entries).

Sub-pathway: 4-methyl-5-(2-phosphoethyl)-thiazole from 5-(2-hydroxyethyl)-4-methylthiazole
Step 1 of 1: hydroxyethylthiazole kinase (EC 2.7.1.50). Genes: thiM (NCTC11190_01974, A0A379MSU5)
  5-(2-hydroxyethyl)-4-methylthiazole + ATP = 4-methyl-5-(2-phosphooxyethyl)-thiazole + ADP + H(+) [RHEA:24212]

Sub-pathway: thiamine phosphate from 4-amino-2-methyl-5-diphosphomethylpyrimidine and 4-methyl-5-(2-phosphoethyl)-thiazole
Step 1 of 1: thiamine phosphate synthase (EC 2.5.1.3). Genes: thiE_1 (NCTC11190_01318, A0A379MR22)
  2-(2-carboxy-4-methylthiazol-5-yl)ethyl phosphate + 4-amino-2-methyl-5-(diphosphooxymethyl)pyrimidine + 2 H(+) = thiamine phosphate + CO2 + diphosphate [RHEA:47848]
  4-methyl-5-(2-phosphooxyethyl)-thiazole + 4-amino-2-methyl-5-(diphosphooxymethyl)pyrimidine + H(+) = thiamine phosphate + diphosphate [RHEA:22328]
  2-[(2R,5Z)-2-carboxy-4-methylthiazol-5(2H)-ylidene]ethyl phosphate + 4-amino-2-methyl-5-(diphosphooxymethyl)pyrimidine + 2 H(+) = thiamine phosphate + CO2 + diphosphate [RHEA:47844]
Step 1 of 1: thiamine phosphate synthase (EC 2.5.1.3). Genes: thiE_2 (NCTC11190_02223, A0A379MTN3)
  2-(2-carboxy-4-methylthiazol-5-yl)ethyl phosphate + 4-amino-2-methyl-5-(diphosphooxymethyl)pyrimidine + 2 H(+) = thiamine phosphate + CO2 + diphosphate [RHEA:47848]
  2-[(2R,5Z)-2-carboxy-4-methylthiazol-5(2H)-ylidene]ethyl phosphate + 4-amino-2-methyl-5-(diphosphooxymethyl)pyrimidine + 2 H(+) = thiamine phosphate + CO2 + diphosphate [RHEA:47844]
  4-methyl-5-(2-phosphooxyethyl)-thiazole + 4-amino-2-methyl-5-(diphosphooxymethyl)pyrimidine + H(+) = thiamine phosphate + diphosphate [RHEA:22328]

Sub-pathway: thiamine diphosphate from thiamine phosphate
Step 1 of 1: thiamine-phosphate kinase (EC 2.7.4.16). Genes: thiL_1 (NCTC11190_01317, A0A379MT82), thiL_2 (NCTC11190_02196, A0A379MTR5)
  thiamine phosphate + ATP = thiamine diphosphate + ADP [RHEA:15913]

Not placed at a step:
Member: phosphomethylpyrimidine synthase (EC 4.1.99.17). Genes: thiC (NCTC11190_00518, A0A379MNU1)
  5-amino-1-(5-phospho-beta-D-ribosyl)imidazole + S-adenosyl-L-methionine = 4-amino-2-methyl-5-(phosphooxymethyl)pyrimidine + CO + 5'-deoxyadenosine + formate + L-methionine + 3 H(+) [RHEA:24840]
Member: sulfide-dependent adenosine diphosphate thiazole synthase (EC 2.4.2.59). Genes: puo (NCTC11190_02222, A0A379MVT1)
  hydrogen sulfide + glycine + NAD(+) = ADP-5-ethyl-4-methylthiazole-2-carboxylate + nicotinamide + 3 H2O + H(+) [RHEA:55704]

Pathway: thiamine diphosphate biosynthesis (cofactor biosynthesis) in Rikenella microfusus.
